# OGLUM09G05680 targets (part 5 of 7)

Organism: Oryza glumaepatula
Source: PlantRegMap
Method: promoter scan with the factor's binding motif, no further support

Genes with the motif in their promoter, continued:
OGLUM05G21660, OGLUM03G11260, OGLUM02G23660, OGLUM10G00910, OGLUM07G02530, OGLUM09G12140, OGLUM08G04840, OGLUM02G36490, OGLUM10G15700, OGLUM04G21770, OGLUM08G11480, OGLUM04G14350, OGLUM06G12260, EPlOGLuG00000002914, OGLUM02G28040, OGLUM04G21670, OGLUM01G14730, OGLUM04G18760, OGLUM03G05810, OGLUM05G03580, OGLUM06G14570, OGLUM04G13280, OGLUM06G10060, OGLUM09G15540, OGLUM03G16460,
OGLUM10G16000, OGLUM10G04170, EPlOGLuG00000002963, OGLUM12G08460, OGLUM07G14740, OGLUM12G02760, OGLUM04G11650, OGLUM03G19040, OGLUM04G27480, OGLUM07G12760, OGLUM08G24570, OGLUM03G40520, OGLUM01G05160, OGLUM07G02740, OGLUM05G05020, OGLUM11G16740, OGLUM04G10720, OGLUM07G19370, OGLUM10G11520, OGLUM01G01910, OGLUM04G12870, OGLUM11G16000, OGLUM02G30900, OGLUM02G04560, OGLUM05G09060,
OGLUM05G11830, OGLUM09G06040, OGLUM06G01420, OGLUM09G12840, OGLUM04G07470, OGLUM04G22450, OGLUM11G09620, OGLUM05G26450, OGLUM02G00630, OGLUM03G30150, OGLUM06G19290, OGLUM02G08320, OGLUM01G29530, OGLUM11G17230, EPlOGLuG00000000577, OGLUM03G05010, OGLUM01G22500, OGLUM03G22120, OGLUM03G05040, OGLUM03G38470, OGLUM06G08270, OGLUM12G19770, OGLUM02G20680, OGLUM01G32180, OGLUM03G23930,
OGLUM10G10180, OGLUM02G12880, OGLUM01G34490, OGLUM10G05600, OGLUM05G05510, OGLUM05G21820, OGLUM05G03140, OGLUM03G29750, OGLUM02G12960, OGLUM11G03460, OGLUM02G34220, OGLUM09G04210, OGLUM01G15840, OGLUM02G06210, OGLUM06G19990, OGLUM10G13700, OGLUM04G19160, OGLUM08G14730, OGLUM02G29970, OGLUM04G05040, OGLUM02G23610, OGLUM03G10180, OGLUM12G12050, OGLUM07G14220, OGLUM03G23170,
OGLUM04G25410, OGLUM08G13440, OGLUM10G08140, OGLUM05G18430, OGLUM01G39880, OGLUM09G14960, OGLUM05G00410, OGLUM03G28090, OGLUM01G36890, OGLUM09G12930, OGLUM08G18880, OGLUM02G05360, OGLUM02G03320, OGLUM06G04040, OGLUM08G04000, OGLUM06G26060, OGLUM01G28850, OGLUM02G31030, OGLUM04G13670, OGLUM07G16060, OGLUM06G03590, OGLUM10G05310, OGLUM03G40420, OGLUM06G23320, OGLUM10G15590,
OGLUM01G06740, OGLUM06G29610, OGLUM03G25460, OGLUM05G28570, OGLUM04G15340, OGLUM03G23450, OGLUM05G10020, OGLUM02G07880, OGLUM01G17140, OGLUM12G19940, OGLUM03G05680, OGLUM09G18750, OGLUM06G22150, EPlOGLuG00000000366, OGLUM09G14510, OGLUM12G22090, OGLUM08G08280, OGLUM10G16580, OGLUM01G03050, OGLUM11G17710, OGLUM03G32170, OGLUM06G06130, OGLUM05G08170, OGLUM08G02770, OGLUM03G31860,
OGLUM01G14200, OGLUM01G31630, OGLUM04G15520, OGLUM08G03650, OGLUM02G26090, OGLUM08G07510, OGLUM01G30230, OGLUM01G25480, OGLUM10G12260, EPlOGLuG00000002681, OGLUM03G25050, OGLUM02G19610, OGLUM12G19880, OGLUM01G02930, OGLUM05G19920, OGLUM11G09250, EPlOGLuG00000003229, OGLUM06G26520, OGLUM05G16000, OGLUM11G02400, OGLUM01G23650, OGLUM06G26870, OGLUM09G20060, OGLUM06G01910, OGLUM10G13950,
OGLUM02G19520, OGLUM03G40220, OGLUM06G08900, OGLUM07G00250, OGLUM01G20860, OGLUM10G13960, OGLUM10G03700, OGLUM03G28900, OGLUM01G07310, OGLUM06G22030, OGLUM09G00250, OGLUM03G14280, OGLUM09G16550, OGLUM04G12600, OGLUM02G02010, OGLUM01G36830, OGLUM05G09210, OGLUM07G21160, OGLUM12G20560, OGLUM01G46970, OGLUM05G01440, OGLUM11G01110, OGLUM10G08950, OGLUM08G01880, OGLUM04G07560,
OGLUM06G10670, OGLUM03G06090, OGLUM05G01360, OGLUM03G30700, OGLUM10G00980, OGLUM07G04530, OGLUM06G17550, OGLUM08G19270, OGLUM05G26580, OGLUM01G15180, OGLUM12G15700, OGLUM11G00470, OGLUM03G38430, OGLUM02G32270, OGLUM11G21700, OGLUM01G18580, OGLUM02G01110, OGLUM11G11610, OGLUM02G31950, OGLUM06G10990, OGLUM05G16140, OGLUM06G26230, OGLUM08G03530, OGLUM04G20590, OGLUM01G22030,
OGLUM02G02090, OGLUM06G07390, OGLUM08G04600, OGLUM04G07020, OGLUM02G23340, OGLUM10G15800, OGLUM09G00570, OGLUM10G10990, OGLUM09G17440, OGLUM12G02660, OGLUM03G26250, OGLUM01G16710, OGLUM10G00060, OGLUM07G25790, OGLUM01G18870, OGLUM07G08720, OGLUM05G25550, OGLUM05G14120, OGLUM01G20280, OGLUM09G18550, OGLUM06G10530, OGLUM03G25250, OGLUM12G09690, OGLUM08G10970, OGLUM12G05510,
OGLUM02G08110, OGLUM08G18970, OGLUM08G04620, OGLUM06G18320, OGLUM01G36560, OGLUM09G03750, OGLUM05G19550, OGLUM06G25470, OGLUM03G34710, OGLUM11G07790, OGLUM06G24840, OGLUM10G03040, OGLUM01G10440, OGLUM01G10010, OGLUM02G38600, OGLUM04G10740, OGLUM09G20730, OGLUM03G36050, OGLUM06G10780, OGLUM04G08710, OGLUM02G34300, OGLUM10G16090, OGLUM03G17030, OGLUM03G31450, OGLUM03G07520,
OGLUM08G20510, OGLUM01G24560, OGLUM03G38350, OGLUM01G34630, OGLUM01G39400, OGLUM02G30870, OGLUM06G09840, OGLUM02G07780, OGLUM12G02200, OGLUM01G08170, OGLUM10G02540, OGLUM02G02580, OGLUM08G02470, OGLUM08G11410, OGLUM03G34640, OGLUM01G10650, OGLUM07G13130, EPlOGLuG00000002258, OGLUM02G27940, OGLUM09G16190, OGLUM10G16730, OGLUM04G00400, OGLUM05G29700, OGLUM09G04430, OGLUM05G17370,
OGLUM07G24050, OGLUM10G02390, OGLUM01G40970, OGLUM12G14140, OGLUM05G22870, OGLUM02G21410, OGLUM06G04280, OGLUM05G20640, OGLUM08G02240, OGLUM03G16440, OGLUM09G17670, OGLUM09G16100, OGLUM04G28900, OGLUM02G14330, OGLUM03G28120, EPlOGLuG00000000033, OGLUM05G29480, OGLUM01G26300, OGLUM04G26690, OGLUM04G21630, OGLUM10G15230, OGLUM09G08740, OGLUM12G13040, OGLUM01G28880, OGLUM02G17540,
OGLUM01G46800, OGLUM02G37100, OGLUM01G00710, OGLUM07G10830, EPlOGLuG00000001306, OGLUM05G18280, OGLUM01G09800, EPlOGLuG00000000142, OGLUM07G19610, OGLUM03G25130, OGLUM12G13710, OGLUM03G12550, OGLUM03G07300, OGLUM06G19610, OGLUM06G14920, OGLUM10G11140, OGLUM05G27330, OGLUM12G13160, OGLUM08G06370, OGLUM11G17690, OGLUM01G04400, OGLUM03G39110, OGLUM03G33440, OGLUM04G00680, OGLUM03G34030,
OGLUM03G08030, OGLUM05G26570, OGLUM01G43920, OGLUM03G06050, OGLUM07G22410, OGLUM12G09840, OGLUM03G18450, OGLUM12G06070, OGLUM04G24540, OGLUM03G35310, OGLUM10G14920, OGLUM02G30050, OGLUM08G23970, OGLUM11G10370, OGLUM02G26960, OGLUM05G02000, OGLUM01G26130, OGLUM02G21700, OGLUM09G04630, OGLUM10G01950, OGLUM09G15350, OGLUM03G03340, OGLUM02G04500, OGLUM04G25110, OGLUM04G07850,
OGLUM03G07660, OGLUM02G18580, OGLUM06G18350, OGLUM01G12980, OGLUM06G05170, OGLUM08G00920, OGLUM01G34870, OGLUM05G07880, OGLUM11G15540, OGLUM05G24970, OGLUM02G36660, OGLUM01G40520, OGLUM08G10440, OGLUM03G06610, OGLUM02G00740, OGLUM05G22040, OGLUM02G27470, OGLUM11G19580, EPlOGLuG00000002626, OGLUM11G21710, OGLUM06G14700, OGLUM10G13480, OGLUM01G28470, OGLUM02G34960, OGLUM09G08610,
OGLUM04G16970, OGLUM02G27060, OGLUM05G06870, OGLUM06G17110, OGLUM01G09420, OGLUM07G01450, OGLUM03G41350, OGLUM07G22810, OGLUM10G19370, OGLUM10G15130, OGLUM01G10360, OGLUM06G07900, OGLUM01G05820, OGLUM10G11930, OGLUM06G09650, EPlOGLuG00000000377, OGLUM10G12700, OGLUM08G19610, OGLUM07G09990, OGLUM04G12350, OGLUM04G24380, OGLUM01G33750, OGLUM08G18720, OGLUM06G00870, OGLUM03G32550,
OGLUM07G03680, OGLUM02G24840, OGLUM02G09110, OGLUM04G29790, OGLUM04G21760, OGLUM02G23220, OGLUM03G02440, OGLUM11G22960, OGLUM01G14790, OGLUM08G11960, OGLUM08G14130, OGLUM08G22280, OGLUM08G00360, OGLUM04G05230, OGLUM03G15400, OGLUM04G23500, OGLUM05G14870, OGLUM10G03190, OGLUM05G16820, OGLUM12G04010, OGLUM10G14850, OGLUM04G26810, OGLUM11G18420, OGLUM04G28320, OGLUM02G24800,
OGLUM12G01460, OGLUM08G14580, OGLUM09G15730, OGLUM10G08350, OGLUM08G15800, OGLUM06G17030, OGLUM02G02130, OGLUM01G27080, OGLUM01G18810, OGLUM03G31820, OGLUM12G18670, OGLUM01G13540, OGLUM08G02090, EPlOGLuG00000003217, OGLUM08G09530, OGLUM02G30220, OGLUM06G01640, OGLUM03G06330, OGLUM08G03150, OGLUM01G18650, OGLUM04G20710, OGLUM01G41580, OGLUM06G02290, OGLUM01G12750, OGLUM06G11410,
OGLUM08G04480, OGLUM10G02370, OGLUM01G17780, OGLUM10G17960, OGLUM04G16150, OGLUM12G16420, OGLUM02G21450, OGLUM02G00340, OGLUM01G18320, OGLUM04G18130, EPlOGLuG00000000894, OGLUM07G05510, OGLUM04G06000, OGLUM07G08130, OGLUM03G01160, OGLUM01G25230, OGLUM01G08920, OGLUM12G14640, OGLUM01G05170, EPlOGLuG00000000274, OGLUM10G11670, OGLUM01G29020, OGLUM07G25420, OGLUM07G04120, OGLUM02G24980,
OGLUM02G14220, OGLUM11G21980, OGLUM01G05180, OGLUM03G40950, OGLUM12G15650, OGLUM10G15170, OGLUM03G41740, OGLUM08G16980, OGLUM01G42120, OGLUM04G19270, OGLUM06G04120, OGLUM01G29140, OGLUM03G35850, OGLUM12G05270, OGLUM01G10500, OGLUM02G18050, OGLUM07G25960, OGLUM04G12630, OGLUM06G19220, OGLUM01G34360, OGLUM12G19480, OGLUM11G05750, OGLUM06G28960, OGLUM11G11630, OGLUM04G02850,
OGLUM07G14520, OGLUM06G20660, OGLUM01G19920, OGLUM05G12940, OGLUM05G24110, OGLUM01G48590, OGLUM01G47020, OGLUM04G14410, OGLUM12G10820, OGLUM01G34300, OGLUM11G07530, OGLUM11G05520, OGLUM10G01970, OGLUM03G31330, OGLUM01G46920, OGLUM02G34970, OGLUM12G10090, EPlOGLuG00000000632, OGLUM05G08480, OGLUM09G09810, OGLUM08G14950, OGLUM10G12650, OGLUM09G00050, OGLUM05G19130, OGLUM04G11130,
OGLUM03G27140, OGLUM11G03920, OGLUM03G07480, OGLUM03G09430, OGLUM09G08890, OGLUM11G12380, OGLUM03G33540, OGLUM05G27680, OGLUM01G29350, OGLUM07G23280, OGLUM07G07140, OGLUM12G17050, OGLUM01G44660, OGLUM07G18850, OGLUM10G01250, OGLUM04G19210, OGLUM07G23970, OGLUM10G05440, OGLUM05G01830, OGLUM06G24610, OGLUM08G10330, OGLUM02G01550, OGLUM02G10430, OGLUM02G24900, OGLUM05G13680,
OGLUM02G10480, OGLUM03G40860, OGLUM04G10030, OGLUM04G09520, OGLUM03G09350, OGLUM11G00310, OGLUM10G19920, OGLUM01G24450, OGLUM08G13080, OGLUM12G14180, OGLUM01G35420, OGLUM10G08420, OGLUM09G11590, OGLUM05G05930, EPlOGLuG00000000130, OGLUM07G01190, OGLUM02G20260, OGLUM06G10450, OGLUM12G03810, OGLUM03G35590, OGLUM06G14380, OGLUM11G14110, OGLUM04G23200, OGLUM11G02580, OGLUM04G06030,
OGLUM05G18060, OGLUM06G03230, OGLUM02G04510, EPlOGLuG00000000728, OGLUM01G27420, OGLUM07G06360, OGLUM01G44020, OGLUM11G07720, OGLUM01G29190, OGLUM06G22930, OGLUM01G43870, OGLUM12G14900, OGLUM03G41140, OGLUM04G10540, OGLUM03G26520, OGLUM11G03660, OGLUM05G28390, OGLUM09G00060, OGLUM09G20140, OGLUM03G35710, OGLUM11G03330, OGLUM05G11480, OGLUM06G08660, OGLUM01G35980, OGLUM02G38760,
OGLUM03G24470, OGLUM02G19940, OGLUM06G21090, OGLUM03G29540, OGLUM08G15330, OGLUM01G15040, OGLUM03G28330, OGLUM05G17930, OGLUM03G10010, OGLUM03G36220, OGLUM01G38800, OGLUM02G35590, OGLUM04G21230, OGLUM11G12860, OGLUM04G25920, OGLUM01G03570, OGLUM08G08770, OGLUM02G29270, OGLUM12G21950, OGLUM06G13630, OGLUM02G01100, OGLUM04G10310, OGLUM06G10300, OGLUM03G05740, OGLUM04G16170,
OGLUM01G05040, OGLUM03G08640, OGLUM10G12120, OGLUM05G29330, OGLUM01G20940, OGLUM02G14720, OGLUM07G26730, OGLUM01G36240, OGLUM07G17830, OGLUM02G16350, OGLUM06G01120, OGLUM05G28350, OGLUM06G23820, OGLUM01G38150, OGLUM08G18210, OGLUM03G26880, OGLUM05G22010, OGLUM07G01340, OGLUM04G22970, OGLUM03G39190, OGLUM03G20680, EPlOGLuG00000003108, OGLUM05G09020, OGLUM01G27580, OGLUM07G26980,
OGLUM07G26210, OGLUM06G01180, EPlOGLuG00000002789, OGLUM03G38000, OGLUM05G07360, OGLUM02G04280, OGLUM09G04670, OGLUM05G19880, OGLUM01G17160, EPlOGLuG00000000285, OGLUM03G32870, OGLUM10G00620, OGLUM03G17710, OGLUM08G19310, OGLUM02G17050, OGLUM02G27700, OGLUM09G02730, OGLUM08G11680, OGLUM02G34400, OGLUM07G24380, OGLUM07G02710, OGLUM08G11640, OGLUM02G00960, OGLUM01G33340, OGLUM07G23130,
OGLUM03G05520, OGLUM09G18510, OGLUM04G19090, OGLUM02G04320, OGLUM12G04870, OGLUM02G23730, OGLUM04G04760, OGLUM04G29610, OGLUM01G33310, OGLUM03G39640, OGLUM08G03570, OGLUM01G36160, OGLUM07G17990, OGLUM01G09980, OGLUM04G08520, OGLUM07G19710, OGLUM04G02570, OGLUM09G03520, OGLUM06G21070, OGLUM05G18040, OGLUM12G21800, OGLUM08G05610, OGLUM01G45960, OGLUM12G01700, OGLUM03G05850,
OGLUM05G12680, OGLUM02G20650, OGLUM11G21240, OGLUM08G15480, OGLUM12G15930, OGLUM02G28860, OGLUM01G36860, OGLUM12G07640, OGLUM03G15080, OGLUM07G10290, OGLUM03G04770, OGLUM01G46730, OGLUM04G28300, OGLUM08G24200, OGLUM02G35240, OGLUM10G10030, OGLUM02G07000, OGLUM02G13320, OGLUM03G12650, OGLUM01G19930, OGLUM12G03800, OGLUM08G07790, OGLUM04G14180, OGLUM11G17280, OGLUM07G12420,
OGLUM01G34560, OGLUM03G37480, OGLUM03G13140, OGLUM10G07300, OGLUM10G11170, OGLUM01G10810, OGLUM03G37870, OGLUM06G02440, OGLUM07G26990, OGLUM01G14750, OGLUM09G16180, OGLUM12G09970, OGLUM10G01930, OGLUM02G36560, OGLUM03G17530, OGLUM03G04000, OGLUM06G24780, OGLUM01G19960, OGLUM10G16250, OGLUM08G08410, OGLUM02G08300, OGLUM06G07530, OGLUM04G00550, OGLUM01G45060, OGLUM02G37990,
OGLUM12G17950, OGLUM03G32910, OGLUM08G11470, OGLUM12G19870, OGLUM01G15960, OGLUM02G09440, OGLUM01G47700, OGLUM07G24590, OGLUM01G10920, OGLUM03G39590, OGLUM09G00900, OGLUM05G29510, OGLUM03G23880, OGLUM03G07120, OGLUM09G10520, OGLUM12G17800, OGLUM01G11620, OGLUM11G18110, OGLUM03G15270, OGLUM02G11460, OGLUM08G01150, OGLUM11G10620, OGLUM12G20760, OGLUM01G45350, OGLUM08G17590,
OGLUM05G08420, OGLUM10G18010, OGLUM08G11740, OGLUM04G27420, OGLUM05G22960, OGLUM09G18820, OGLUM02G32350, OGLUM01G28970, OGLUM03G24880, OGLUM03G27920, OGLUM12G20620, OGLUM04G16090, OGLUM10G11350, OGLUM12G21050, OGLUM01G10880, EPlOGLuG00000000273, OGLUM03G09130, OGLUM09G18560, OGLUM11G02070, OGLUM05G14980, OGLUM06G16700, OGLUM05G08320, OGLUM03G25830, OGLUM06G13730, OGLUM08G25130,
OGLUM01G45240, OGLUM01G48270, OGLUM06G27180, OGLUM10G05020, OGLUM07G26550, OGLUM06G25640, OGLUM01G05430, OGLUM09G14590, OGLUM04G24710, OGLUM01G25010, OGLUM01G02600, OGLUM03G40870, OGLUM01G36810, OGLUM02G34690, OGLUM11G22790, OGLUM04G12880, OGLUM08G16910, OGLUM03G32340, OGLUM01G43260, OGLUM03G07210, OGLUM12G16040, OGLUM01G28720, OGLUM02G01570, OGLUM02G07050, OGLUM02G23740,
OGLUM01G45880, OGLUM11G19530, OGLUM03G29660, OGLUM04G00090, OGLUM03G18170, OGLUM08G25370, OGLUM01G20840, OGLUM07G02770, OGLUM02G32700, OGLUM03G30560, OGLUM02G03050, OGLUM03G06370, OGLUM09G08320, OGLUM04G13840, OGLUM08G18290, OGLUM10G14870, OGLUM03G40060, OGLUM10G18740, OGLUM12G15680, OGLUM08G18510, OGLUM02G26450, OGLUM05G12760, OGLUM03G37030, OGLUM05G22400, OGLUM12G10240,
OGLUM01G47100, OGLUM07G24190, OGLUM01G32750, OGLUM03G14530, OGLUM06G26100, OGLUM03G18540, OGLUM12G18120, OGLUM01G49370, OGLUM01G29880, OGLUM11G02410, OGLUM04G06770, EPlOGLuG00000003218, OGLUM09G17150, OGLUM12G06610, OGLUM06G29560, OGLUM01G49750, OGLUM11G01390, OGLUM02G17300, OGLUM06G02430, OGLUM10G14380, OGLUM01G13250, OGLUM01G37460, OGLUM08G01260, OGLUM06G15620, OGLUM07G07260,
OGLUM08G03510, EPlOGLuG00000001554, OGLUM06G14310, OGLUM12G18230, OGLUM03G31380, OGLUM11G14570, OGLUM02G13350, OGLUM01G18380, OGLUM05G03130, OGLUM06G15350, OGLUM03G18810, OGLUM07G07700, OGLUM02G08160, OGLUM03G08900, OGLUM06G16230, OGLUM02G10300, OGLUM09G01470, OGLUM08G15980, OGLUM01G16640, OGLUM04G09540, OGLUM02G32600, OGLUM09G17610, OGLUM03G12390, OGLUM04G14400, OGLUM03G19400,
OGLUM09G07590, OGLUM08G17560, OGLUM01G12680, OGLUM01G03030, OGLUM10G06900, OGLUM01G19620, OGLUM06G23640, OGLUM03G38160, OGLUM10G17230, OGLUM06G22800, OGLUM07G00940, OGLUM03G00630, OGLUM06G09810, OGLUM11G20640, OGLUM03G00050, OGLUM02G09340, OGLUM07G01090, OGLUM04G23290, OGLUM10G18620, OGLUM03G03650, OGLUM11G08210, OGLUM03G14840, OGLUM05G20710, OGLUM02G05960, OGLUM01G06100,
OGLUM11G16900, OGLUM09G12240, OGLUM02G00500, OGLUM07G03690, OGLUM03G12240, OGLUM04G29750, OGLUM04G29290, OGLUM03G22070, OGLUM02G36610, OGLUM01G20110, OGLUM08G25300, OGLUM12G14320, OGLUM04G16440, OGLUM12G14510, OGLUM06G05250, OGLUM10G18460, OGLUM07G11660, OGLUM02G37230, OGLUM07G21470, EPlOGLuG00000000236, OGLUM02G10700, OGLUM02G12720, OGLUM12G17690, OGLUM02G37110, OGLUM11G06430,
EPlOGLuG00000000597, OGLUM06G03310, OGLUM04G08430, OGLUM10G17070, OGLUM12G16550, OGLUM01G08070, OGLUM06G09910, OGLUM12G17870, OGLUM08G00820, OGLUM02G03630, OGLUM03G24110, OGLUM07G22180, OGLUM03G19220, EPlOGLuG00000003169, OGLUM01G13590, OGLUM02G11650, OGLUM07G05960, OGLUM03G13400, OGLUM07G21850, OGLUM12G14770, EPlOGLuG00000000851, OGLUM11G14830, OGLUM03G17550, OGLUM05G12850, OGLUM08G00250,
OGLUM03G05100, OGLUM02G22850, OGLUM06G00400, OGLUM08G09600, OGLUM05G23420, OGLUM05G02830, OGLUM05G01750, OGLUM04G00860, OGLUM12G17620, OGLUM01G01800, OGLUM12G08620, OGLUM07G26140, OGLUM01G22720, OGLUM06G10420, OGLUM03G29430, OGLUM12G20130, OGLUM12G07030, OGLUM03G12850, OGLUM08G02070, OGLUM08G19630, OGLUM03G27320, OGLUM05G13980, OGLUM07G17810, OGLUM09G04970, OGLUM05G29390,
OGLUM08G21140, OGLUM11G14890, OGLUM01G10230, OGLUM03G06900, OGLUM07G02420, OGLUM04G12610, OGLUM01G14130, OGLUM10G10490, OGLUM05G19230, OGLUM03G02990, OGLUM01G16400, OGLUM01G03290, OGLUM12G08220, OGLUM02G29840, OGLUM08G20570, OGLUM06G27560, OGLUM04G15130, OGLUM03G08780, OGLUM01G22970, OGLUM06G18040, OGLUM01G06240, OGLUM07G14090, OGLUM07G23110, OGLUM12G00400, OGLUM04G20660,
OGLUM03G25940, OGLUM06G02750, OGLUM01G14280, OGLUM12G11250, OGLUM04G21880, OGLUM07G22130, OGLUM01G46250, OGLUM12G12080, OGLUM08G14170, OGLUM02G31710, OGLUM10G04840, OGLUM11G16250, OGLUM11G01410, OGLUM04G06780, OGLUM10G12630, OGLUM12G02080, OGLUM08G14490, OGLUM03G05200, OGLUM10G04980, OGLUM05G16570, OGLUM03G00830, OGLUM11G17460, OGLUM03G08430, OGLUM11G03550, OGLUM07G08110,
OGLUM12G07770, OGLUM07G19430, OGLUM03G01510, OGLUM02G22770, OGLUM11G04570, OGLUM01G12550, OGLUM01G42480, OGLUM10G15330, OGLUM04G25680, OGLUM10G09610, OGLUM03G06710, OGLUM04G14300, OGLUM08G12110, OGLUM05G09290, OGLUM12G08600, OGLUM06G10460, OGLUM08G01710, OGLUM07G20990, OGLUM10G14840, OGLUM03G18980, OGLUM09G15740, OGLUM09G06460, OGLUM12G12070, OGLUM02G12860, OGLUM10G17840,
OGLUM08G15520, OGLUM01G13280, OGLUM03G36310, OGLUM01G22900, OGLUM06G02260, OGLUM07G17640, OGLUM03G24090, OGLUM01G39340, OGLUM01G50170, OGLUM02G12130, OGLUM01G15540, OGLUM01G19430, EPlOGLuG00000000098, OGLUM03G00580, OGLUM11G14690, OGLUM02G26420, OGLUM04G14970, OGLUM05G13620, OGLUM09G04600, OGLUM11G00650, OGLUM08G18230, OGLUM07G05940, OGLUM06G26140, OGLUM01G22370, OGLUM10G16200,
OGLUM01G12720, OGLUM05G16790, OGLUM12G05790, OGLUM11G09090, OGLUM01G35450, OGLUM01G41410, OGLUM03G27110, OGLUM02G07060, OGLUM11G03900, OGLUM01G21160, OGLUM02G38490, OGLUM05G12050, OGLUM06G27600, OGLUM09G00910, OGLUM08G20990, OGLUM02G31180, OGLUM01G34920, OGLUM09G02450, OGLUM07G14370, OGLUM06G23180, OGLUM01G16610, OGLUM08G23770, OGLUM06G04590, OGLUM10G06280, OGLUM02G09040,
OGLUM02G15670, OGLUM09G11790, OGLUM02G26720, OGLUM01G46310, OGLUM08G13560, OGLUM06G01980, OGLUM01G35080, OGLUM04G17080, OGLUM12G19170, OGLUM08G21470, OGLUM09G14530, OGLUM12G05570, OGLUM01G40720, OGLUM07G15250, OGLUM11G16880, OGLUM01G06670, OGLUM12G03470, OGLUM05G28670, OGLUM01G46750, OGLUM03G35810, OGLUM01G15390, OGLUM02G35190, OGLUM10G08720, OGLUM07G07040, OGLUM10G09040,
OGLUM08G00800, OGLUM07G02430, OGLUM10G12970, OGLUM04G30090, EPlOGLuG00000002970, OGLUM06G08320, OGLUM12G02680, OGLUM03G36900, OGLUM12G18080, OGLUM06G26340, OGLUM04G18100, OGLUM05G22020, OGLUM02G37240, OGLUM03G31250, OGLUM01G23280, OGLUM12G17640, OGLUM09G06060, OGLUM05G02120, OGLUM03G29160, OGLUM01G12700, OGLUM08G00710, OGLUM04G25220, OGLUM06G16960, OGLUM03G06260, OGLUM03G05950,
OGLUM08G24870, OGLUM06G17210, OGLUM09G12030, OGLUM09G05040, EPlOGLuG00000001142, OGLUM03G15090, OGLUM01G22570, OGLUM03G13950, OGLUM12G19600, OGLUM09G15010, OGLUM03G29070, OGLUM01G11610, OGLUM04G06210, OGLUM11G13290, OGLUM02G32520, OGLUM01G48630, OGLUM08G24940, OGLUM10G18540, OGLUM09G01880, OGLUM01G44760, OGLUM01G37590, OGLUM03G30260, OGLUM01G20820, OGLUM06G12290, OGLUM01G41100,
OGLUM02G25090, OGLUM02G27500, OGLUM01G05800, OGLUM04G13820, OGLUM06G09000, OGLUM06G17370, OGLUM04G21310, OGLUM07G09830, OGLUM05G04850, OGLUM02G31170, OGLUM02G22690, OGLUM05G12540, OGLUM06G08920, OGLUM02G11570, OGLUM12G21120, OGLUM06G18710, OGLUM03G27260, OGLUM08G05480, OGLUM04G21190, OGLUM05G05370, OGLUM01G26170, OGLUM11G02420, OGLUM03G24840, OGLUM06G07880, OGLUM08G21590,
OGLUM08G19070, OGLUM05G04410, OGLUM04G16610, OGLUM10G16650, OGLUM12G16110, OGLUM11G21410, OGLUM03G24860, OGLUM12G16180, OGLUM06G24770, OGLUM02G05110, OGLUM05G27640, OGLUM10G19500, OGLUM03G18850, OGLUM01G14110, OGLUM05G12380, OGLUM01G48680, OGLUM12G10540, OGLUM11G04620, OGLUM01G14500, OGLUM02G18500, OGLUM08G01620, OGLUM09G15490, OGLUM12G19550, OGLUM04G27440, OGLUM12G01420,
OGLUM03G01870, OGLUM02G16670, OGLUM06G11080, OGLUM05G23930, OGLUM04G16750, OGLUM01G17020, OGLUM04G28960, OGLUM12G04110, OGLUM08G09280, OGLUM05G25670, OGLUM03G11000, OGLUM09G12380, OGLUM12G09240, OGLUM09G08880, OGLUM07G13600, OGLUM03G07110, OGLUM04G00200, OGLUM09G17540, OGLUM02G07200, OGLUM01G30530, OGLUM06G00610, OGLUM03G30600, OGLUM10G12190, OGLUM06G24540, OGLUM05G07920,
EPlOGLuG00000003570, OGLUM08G07540, OGLUM12G03180, OGLUM05G25340, OGLUM03G21140, OGLUM05G19710, OGLUM08G16180, OGLUM11G18770, OGLUM01G29990, OGLUM07G25240, OGLUM07G23100, OGLUM04G23520, OGLUM07G23840, OGLUM03G30270, OGLUM06G17780, OGLUM01G33600, OGLUM03G36830, OGLUM02G37290, OGLUM03G39340, OGLUM06G11530, OGLUM06G10080, OGLUM11G03220, OGLUM07G14830, OGLUM11G19570, OGLUM04G10210,
OGLUM05G15040, OGLUM08G20540, OGLUM05G23590, OGLUM01G22660, OGLUM01G18100, OGLUM01G08150, OGLUM04G21130, OGLUM05G01110, OGLUM08G08170, OGLUM03G40700, OGLUM10G19590, OGLUM07G06380, OGLUM07G24770, OGLUM10G03470, OGLUM06G02100, OGLUM06G29410, OGLUM03G16080, OGLUM04G26190, OGLUM01G02920, OGLUM11G09720, OGLUM05G10500, OGLUM08G12150, OGLUM09G13070, OGLUM03G38860, OGLUM02G06710,
OGLUM01G48670, OGLUM12G18740, OGLUM01G03390, OGLUM04G27510, OGLUM04G14960, OGLUM01G23840, OGLUM09G09940, OGLUM04G26060, OGLUM08G00110, OGLUM11G10280, OGLUM09G14290, OGLUM11G11450, OGLUM01G28070, OGLUM08G21840, OGLUM06G02400, OGLUM02G19040, OGLUM06G14050, OGLUM03G38300, OGLUM11G18990, OGLUM11G14550, OGLUM02G06360, OGLUM07G07220, OGLUM02G04920, OGLUM08G16030, OGLUM02G03930,
OGLUM05G24530, OGLUM01G49980, EPlOGLuG00000001469, OGLUM04G10610, OGLUM01G02890, OGLUM09G05150, OGLUM03G33660, OGLUM02G08760, OGLUM02G12240, OGLUM11G16520, OGLUM01G12790, OGLUM06G22430, OGLUM10G18090, OGLUM12G10510, OGLUM04G01970, OGLUM08G09400, OGLUM09G12990, OGLUM07G07680, OGLUM05G03020, OGLUM08G08740, OGLUM12G09610, OGLUM08G14810, OGLUM06G07270, OGLUM12G07530, OGLUM11G22060,
OGLUM09G20280, OGLUM06G23990, OGLUM05G09880, OGLUM07G03000, OGLUM02G38920, OGLUM01G28000, OGLUM02G29210, OGLUM07G05190, OGLUM11G22940, OGLUM04G05830, OGLUM02G09510, OGLUM03G02160, OGLUM10G01480, OGLUM01G10070, OGLUM11G08010, OGLUM04G23320, OGLUM02G18440, OGLUM03G38250, OGLUM03G27170, OGLUM09G19120, OGLUM01G08210, OGLUM07G13630, OGLUM09G07310, OGLUM02G13120, OGLUM04G05450,
OGLUM05G14460, OGLUM10G13980, OGLUM09G07150, EPlOGLuG00000003443, OGLUM04G18320, OGLUM03G10330, OGLUM07G04980, OGLUM01G36650, OGLUM06G01230, OGLUM05G08710, OGLUM06G08440, OGLUM10G11940, OGLUM01G06940, OGLUM08G20970, OGLUM03G41090, OGLUM12G06600, OGLUM09G14980, OGLUM10G14940, OGLUM01G44120, OGLUM12G06870, OGLUM08G22140, OGLUM08G22350, OGLUM11G14450, EPlOGLuG00000001270, OGLUM02G19290,
OGLUM05G05360, OGLUM01G06400, OGLUM04G02690, OGLUM07G18130, OGLUM10G15350, OGLUM01G35790, OGLUM01G46980, OGLUM08G05940, OGLUM12G04810, OGLUM05G23000, OGLUM05G13040, OGLUM12G14430, OGLUM10G10620, OGLUM07G08310, OGLUM10G13160, OGLUM01G24780, OGLUM02G37560, OGLUM12G20980, OGLUM04G25380, OGLUM06G19770, OGLUM08G11100, OGLUM02G00380, OGLUM04G00730, OGLUM01G33300, OGLUM09G01170,
OGLUM12G14740, OGLUM03G25280, OGLUM12G20910, OGLUM12G15880, OGLUM09G04590, OGLUM02G26910, OGLUM01G45910, OGLUM06G21920, OGLUM02G39530, OGLUM02G17020, OGLUM05G05600, OGLUM12G17480, OGLUM10G11220, OGLUM01G41770, OGLUM01G33480, OGLUM09G17250, OGLUM11G01280, OGLUM04G28240, OGLUM11G02080, OGLUM06G00760, OGLUM04G02140, OGLUM09G14240, OGLUM08G23980, OGLUM02G00130, OGLUM03G31950,
OGLUM08G18740, OGLUM05G29130, OGLUM01G00330, OGLUM07G09860, OGLUM02G05190, OGLUM03G39210, OGLUM03G38500, OGLUM03G28180, OGLUM03G35980, EPlOGLuG00000003216, OGLUM08G13700, OGLUM10G16680, OGLUM09G14770, OGLUM08G22750, OGLUM04G19330, OGLUM03G24140, OGLUM03G41560, OGLUM05G26770, OGLUM04G15530, OGLUM05G15730, OGLUM02G38350, OGLUM11G21560, OGLUM02G36350, OGLUM10G14930, OGLUM03G34500,
OGLUM09G19750, OGLUM08G06360, OGLUM08G14280, OGLUM07G22510, OGLUM09G06690, OGLUM12G00770, OGLUM08G22860, OGLUM06G28420, OGLUM02G36640, OGLUM02G17580, OGLUM12G04700, OGLUM02G09730, OGLUM07G16150, OGLUM08G23510, OGLUM07G04100, OGLUM03G24980, OGLUM05G18410, OGLUM02G26490, OGLUM02G22800, OGLUM05G00300, OGLUM01G19780, EPlOGLuG00000003228, OGLUM01G13090, OGLUM05G17290, OGLUM03G17850,
OGLUM01G34460, OGLUM02G00550, OGLUM08G17760, OGLUM03G29820, OGLUM09G19710, OGLUM05G13700, OGLUM12G19560, OGLUM08G08960, OGLUM09G08210, OGLUM12G07270, OGLUM09G06590, OGLUM02G04680, OGLUM11G14640, OGLUM08G10250, OGLUM02G04480, OGLUM03G10840, OGLUM08G17050, OGLUM04G15160, OGLUM07G18390, OGLUM08G08900, OGLUM03G22980, OGLUM01G10550, OGLUM02G07490, OGLUM01G42570, OGLUM02G16620,
OGLUM07G05100, OGLUM01G38690, OGLUM09G03730, OGLUM01G05720, OGLUM08G15930, OGLUM05G04890, OGLUM03G26650, OGLUM01G06160, OGLUM11G10290, OGLUM02G24180, OGLUM01G12850, OGLUM11G07510, OGLUM03G18870, OGLUM04G12010, OGLUM03G14260, OGLUM10G08500, OGLUM05G01730, OGLUM02G10330, OGLUM05G19180, OGLUM02G01260, OGLUM08G16570, OGLUM01G36610, OGLUM01G40730, OGLUM03G06520, OGLUM06G04020,
OGLUM01G41560, OGLUM12G14850, OGLUM09G08060, OGLUM11G07870, OGLUM03G19240, OGLUM10G17250, OGLUM08G03770, OGLUM12G17610, OGLUM06G28920, OGLUM01G35330, OGLUM06G05370, OGLUM01G15250, OGLUM07G12480, OGLUM10G09800, OGLUM09G04570, OGLUM05G02020, OGLUM10G09330, OGLUM03G23790, OGLUM03G28300, OGLUM05G02040, OGLUM02G26300, OGLUM03G23710, OGLUM05G06020, OGLUM08G03590, OGLUM12G20090,
OGLUM01G05530, OGLUM07G15300, OGLUM11G00720, OGLUM11G16160, OGLUM02G10690, OGLUM02G25520, OGLUM07G25400, OGLUM09G09720, OGLUM05G13860, OGLUM11G12370, OGLUM08G21130, OGLUM12G17160, OGLUM10G18320, OGLUM08G22410, OGLUM12G20900, OGLUM03G00390, OGLUM03G13810, OGLUM11G16930, OGLUM12G15790, EPlOGLuG00000002545, OGLUM03G18510, OGLUM11G19590, OGLUM11G12080, OGLUM10G15670, OGLUM03G18610,
OGLUM02G27370, OGLUM12G06590, OGLUM06G20870, OGLUM01G35300, OGLUM07G25340, OGLUM06G12010, OGLUM06G18290, OGLUM12G21070, OGLUM01G26510, OGLUM01G47190, OGLUM02G03380, OGLUM02G23800, OGLUM03G22330, OGLUM09G10490, OGLUM03G04610, OGLUM03G13380, OGLUM01G02110, OGLUM09G13830, OGLUM01G46720, OGLUM06G23870, OGLUM03G28740, OGLUM01G35490, OGLUM08G19360, OGLUM09G17310, OGLUM11G18540,
OGLUM06G27870, OGLUM10G01310, OGLUM06G17230, OGLUM02G33400, OGLUM06G19910, OGLUM09G16980, OGLUM05G10350, OGLUM06G03410, OGLUM03G03310, OGLUM03G29040, OGLUM01G21140, OGLUM05G23040, OGLUM10G01100, OGLUM05G15180, OGLUM08G01930, OGLUM02G14760, OGLUM12G12510, OGLUM03G25500, OGLUM09G03500, OGLUM04G04330, OGLUM03G40620, OGLUM02G04490, OGLUM10G05060, OGLUM06G24820, OGLUM01G39190,
OGLUM07G06480, OGLUM01G45110, OGLUM04G26070, OGLUM09G17090, OGLUM10G07390, OGLUM10G07100, OGLUM03G12280, OGLUM04G28080, OGLUM12G19230, OGLUM02G15570, OGLUM01G02430, OGLUM09G00980, OGLUM08G03900, OGLUM03G40130, OGLUM02G21130, OGLUM07G16730, OGLUM01G33060, OGLUM12G08430, OGLUM12G14760, OGLUM05G05060, OGLUM09G08780, OGLUM09G05660, OGLUM01G17530, OGLUM11G02590, OGLUM06G06660,
OGLUM06G14750, OGLUM05G21870, OGLUM08G19040, OGLUM11G19160, OGLUM07G20420, OGLUM12G15350, OGLUM02G11380, OGLUM02G06240, OGLUM07G16930, OGLUM02G17910, OGLUM09G06270, OGLUM09G16140, OGLUM09G17030, OGLUM03G17810, OGLUM04G04210, OGLUM03G05020, OGLUM05G19670, OGLUM01G28290, OGLUM04G03360, OGLUM08G15250, OGLUM05G18260, OGLUM05G22290, OGLUM09G17530, OGLUM01G16470, EPlOGLuG00000003291,
OGLUM08G14410, OGLUM09G01840, OGLUM07G17190, OGLUM11G10740, OGLUM05G19540, OGLUM05G24230, OGLUM02G31010, OGLUM04G30550, OGLUM09G05410, OGLUM02G10930, OGLUM09G10690, OGLUM11G16570, OGLUM07G05900, OGLUM07G22340, EPlOGLuG00000000782, OGLUM06G09500, OGLUM06G07110, OGLUM10G09620, OGLUM01G42950, OGLUM01G23980, OGLUM06G13420, OGLUM12G08590, OGLUM05G02660, OGLUM04G27590, OGLUM01G35920,
OGLUM06G23940, OGLUM10G02510, OGLUM05G01350, OGLUM01G42110, OGLUM06G27370, OGLUM03G23800, OGLUM03G35550, OGLUM06G29500, OGLUM09G07280, OGLUM06G20710, OGLUM01G30390, OGLUM05G04130, OGLUM01G40670, OGLUM12G19530, OGLUM04G10970, OGLUM01G10840, OGLUM02G06920, OGLUM10G08680, OGLUM07G19600, EPlOGLuG00000002387, OGLUM03G01720, OGLUM07G15710, OGLUM06G27980, OGLUM03G01580, OGLUM01G25960,
OGLUM11G14710, OGLUM02G23790, OGLUM01G26120, OGLUM12G04190, OGLUM08G21020, OGLUM10G15310, OGLUM08G13330, OGLUM09G00040, OGLUM04G20210, OGLUM07G04880, OGLUM11G03950, OGLUM08G19500, OGLUM02G32390, OGLUM05G27200, OGLUM12G10430, OGLUM11G09980, OGLUM05G04440, OGLUM10G15180, EPlOGLuG00000003207, OGLUM08G18820, OGLUM08G09940, OGLUM07G25730, OGLUM06G07850, OGLUM11G09310, OGLUM06G00120,
OGLUM11G11050, OGLUM08G12720, OGLUM09G20910, EPlOGLuG00000002374, OGLUM02G14460, OGLUM02G06750, OGLUM10G14980, OGLUM09G00710, OGLUM06G10430, OGLUM08G17670, OGLUM02G21160, OGLUM03G04800, OGLUM03G28470, OGLUM10G14810, OGLUM02G01190, OGLUM03G40500, OGLUM06G07910, OGLUM01G36300, OGLUM01G40460, OGLUM01G05970, OGLUM03G10890, OGLUM06G11460, OGLUM01G24470, OGLUM04G13430, OGLUM01G37230,
OGLUM06G07670, OGLUM07G00330, OGLUM02G35980, OGLUM04G00450, OGLUM01G04440, OGLUM01G09920, OGLUM03G11240, OGLUM12G10590, EPlOGLuG00000003287, OGLUM01G06680, OGLUM03G32650, OGLUM06G25660, OGLUM04G00490, OGLUM06G29200, OGLUM02G14580, OGLUM12G20500, OGLUM01G30940, OGLUM02G14430, OGLUM01G16000, OGLUM06G19400, OGLUM02G00250, OGLUM05G00140, OGLUM09G18490, OGLUM03G33630, OGLUM05G02990,
OGLUM09G14690, OGLUM08G10300, OGLUM05G02160, OGLUM08G21950, OGLUM07G09560, OGLUM06G09980, OGLUM05G02950, OGLUM07G01390, OGLUM11G02130, OGLUM02G10720, OGLUM07G12040, OGLUM10G09550, OGLUM02G18680, EPlOGLuG00000002693, OGLUM05G08880, OGLUM03G17110, OGLUM03G04130, OGLUM01G38950, OGLUM06G09440, OGLUM06G21610, OGLUM01G41010, OGLUM06G22390, OGLUM05G03670, OGLUM01G02900, OGLUM11G07740,
OGLUM03G41570, OGLUM08G11010, OGLUM08G16580, OGLUM12G17100, OGLUM01G20010, OGLUM03G41220, OGLUM06G14010, OGLUM07G17910, OGLUM07G01800, OGLUM03G15530, OGLUM01G23940, OGLUM04G28450, OGLUM01G00370, OGLUM03G33060, OGLUM07G12530, OGLUM03G33190, OGLUM01G40320, OGLUM05G00350, OGLUM02G06050, OGLUM03G29970, OGLUM04G18560, OGLUM03G04030, OGLUM11G01060, OGLUM08G05280, OGLUM06G27770,
OGLUM07G20400, OGLUM08G08730, OGLUM03G03690, OGLUM04G18420, OGLUM11G01980, OGLUM05G00740, OGLUM02G36960, OGLUM01G08710, OGLUM04G16220, OGLUM01G47240, OGLUM10G08730, OGLUM07G16940, OGLUM06G02910, EPlOGLuG00000002345, OGLUM04G04660, OGLUM11G20360, OGLUM07G18700, OGLUM01G11750, OGLUM01G50070, OGLUM03G08560, OGLUM08G12490, OGLUM03G27960, OGLUM08G02060, OGLUM02G06020, OGLUM03G00240,
OGLUM12G12610, OGLUM03G29580, OGLUM01G50250, OGLUM01G31460, OGLUM02G29470, OGLUM11G20470, OGLUM06G27700, OGLUM11G07010, OGLUM08G01040, OGLUM11G05480, EPlOGLuG00000001924, OGLUM01G01730, OGLUM01G20500, OGLUM03G02900, OGLUM10G15190, OGLUM08G15080, OGLUM12G20100, OGLUM12G16610, OGLUM06G09420, OGLUM02G12500, OGLUM11G10240, OGLUM05G14340, OGLUM05G03720, OGLUM02G03220, EPlOGLuG00000000268,
OGLUM05G19760, OGLUM05G15900, OGLUM03G16620, OGLUM08G06290, OGLUM04G30230, OGLUM08G18380, OGLUM03G41280, OGLUM09G04690, OGLUM03G39030, OGLUM01G07390, OGLUM01G00620, OGLUM03G35520, OGLUM03G24270, OGLUM08G21820, OGLUM05G16920, OGLUM01G48890, OGLUM03G17580, OGLUM08G03090, OGLUM01G45120, OGLUM03G41470, OGLUM08G21360, OGLUM07G02620, OGLUM05G06070, OGLUM10G19190, OGLUM10G02840,
OGLUM08G21050, OGLUM02G20480, OGLUM09G02930, OGLUM11G18140, OGLUM12G16100, OGLUM04G28100, OGLUM12G21910, OGLUM09G16040, OGLUM07G04150, OGLUM03G04920, OGLUM01G49820, OGLUM01G47830, OGLUM01G36490, EPlOGLuG00000002957, OGLUM07G05230, OGLUM07G04200, OGLUM01G05750, OGLUM08G08480, OGLUM03G25530, OGLUM09G10580, OGLUM05G28230, OGLUM08G03450, OGLUM02G18950, OGLUM02G11200, OGLUM03G32280
